Organism: Avicennia marina
Source: MapMan bin assignment (PLAZA 5.0)

Genes assigned to this bin (1):
- MSTRG.21131

MapMan bin: Coenzyme metabolism > pyridoxalphosphate biosynthesis > pyridoxal 5'-phosphate synthase complex > glutaminase component
Identifier: 7.7.1.2
Parent bin: Coenzyme metabolism > pyridoxalphosphate biosynthesis > pyridoxal 5'-phosphate synthase complex
